S-adenosyl-L-methionine biosynthesis in Gemella bergeri ATCC 700627

Class: Amino-acid biosynthesis. Proteins placed by automatic annotation (unreviewed entries).

Sub-pathway: S-adenosyl-L-methionine from L-methionine
Step 1 of 1: methionine adenosyltransferase (EC 2.5.1.6). Genes: metK (HMPREF1983_00996, U2QMC6)
  L-methionine + ATP + H2O = S-adenosyl-L-methionine + phosphate + diphosphate [RHEA:21080]
